Vesicle trafficking > exocytic trafficking > exocytosis regulation > regulatory protein (NERD1)
Micromonas commoda, MapMan bin assignment (PLAZA 5.0)

Identifier: 22.5.2.3
Parent bin: Vesicle trafficking > exocytic trafficking > exocytosis regulation

Genes assigned to this bin (1):
- MCO09G435
